Pathway: Glycosphingolipid biosynthesis - lacto and neolacto series - Aotus nancymaae (Ma's night monkey)
KEGG pathway anan00601
Organism: Aotus nancymaae (Ma's night monkey) (Eukaryotes > Animals > Mammals > Primates)
The steps and any description are KEGG's general ones. This genome's genes are matched to them by orthology.
Class: Metabolism > Glycan biosynthesis and metabolism

Glycosphingolipid biosynthesis, lacto-series, LacCer => Lc4Cer (module M00070, complete in this genome):
(1) Lactosylceramide => Lc3Cer. UDP-N-acetyl-D-glucosamine + Lactosylceramide <=> UDP + Lc3Cer (R05971, EC 2.4.1.206). Catalysed by beta-1,3-N-acetylglucosaminyltransferase 5: B3GNT5 (105720556).
(2) Lc3Cer => Lc4Cer. UDP-D-galactose + Lc3Cer <=> UDP + Lc4Cer (R06006, EC 2.4.1.86). Catalysed by beta-1,3-galactosyltransferase 5: B3GALT5 (105712213); beta-1,3-galactosyltransferase 1: B3GALT1 (105708911); beta-1,3-galactosyltransferase 2: B3GALT2 (105711740).

Further reactions:
  Lc3Cer => Paragloboside. UDP-D-galactose + Lc3Cer <=> UDP + Paragloboside (R05977, EC 2.4.1.275, 2.4.1.-). Catalysed by beta-1,4-galactosyltransferase 1: B4GALT1 (105718772); beta-1,4-galactosyltransferase 2: B4GALT2 (105705071); beta-1,4-galactosyltransferase 3: B4GALT3 (105715323); beta-1,4-galactosyltransferase 4: B4GALT4 (105725034).
  Lc4Cer => 3'-isoLM1. CMP-N-acetylneuraminate + Lc4Cer <=> CMP + 3'-isoLM1 (R06153, EC 2.4.3.6). Catalysed by N-acetyllactosaminide alpha-2,3-sialyltransferase (sialyltransferase 6): ST3GAL3 (105705024); beta-galactoside alpha-2,3-sialyltransferase (sialyltransferase 4C): ST3GAL4 (105729423).
  Lc4Cer => IV2Fuc-Lc4Cer. GDP-L-fucose + Lc4Cer <=> GDP + IV2Fuc-Lc4Cer (R06156, EC 2.4.1.69). Catalysed by galactoside 2-L-fucosyltransferase 1/2: FUT2 (105722597), FUT1 (105724316).
  IV2Fuc-Lc4Cer => Type IA glycolipid. UDP-N-acetyl-D-galactosamine + IV2Fuc-Lc4Cer <=> UDP + Type IA glycolipid (R06167, EC 2.4.1.40). Catalysed by histo-blood group ABO system transferase: 105711513, ABO (135268125).
  IV2Fuc-Lc4Cer => Type IB glycolipid. UDP-D-galactose + IV2Fuc-Lc4Cer <=> UDP + Type IB glycolipid (R06168, EC 2.4.1.37). Catalysed by histo-blood group ABO system transferase: 105711513, ABO.
  Lc4Cer => (Gal)3 (Glc)1 (GlcNAc)1 (Cer)1. UDP-D-galactose + Lc4Cer <=> UDP + G00038 (R06169, EC 2.4.1.87). Catalysed by N-acetyllactosaminide 3-alpha-galactosyltransferase: GGTA1 (105721240).
  (Gal)3 (Glc)1 (GlcNAc)1 (Cer)1 => Type IB glycolipid. GDP-L-fucose + G00038 <=> GDP + Type IB glycolipid (R06170, EC 2.4.1.69). Catalysed by galactoside 2-L-fucosyltransferase 1/2: FUT2, FUT1.
  Paragloboside => nLc5Cer. UDP-N-acetyl-D-glucosamine + Paragloboside <=> UDP + nLc5Cer (R05975, EC 2.4.1.149). Catalysed by N-acetyllactosaminide beta-1,3-N-acetylglucosaminyltransferase: 105734048, B3GNT2 (105734434).
  nLc5Cer => nLc6Cer. UDP-D-galactose + nLc5Cer <=> UDP + nLc6Cer (R06033, EC 2.4.1.-). Catalysed by beta-1,4-galactosyltransferase 1: B4GALT1; beta-1,4-galactosyltransferase 3: B4GALT3; beta-1,4-galactosyltransferase 4: B4GALT4.
  nLc6Cer => nLc7Cer. UDP-N-acetyl-D-glucosamine + nLc6Cer <=> UDP + nLc7Cer (R05974, EC 2.4.1.149). Catalysed by N-acetyllactosaminide beta-1,3-N-acetylglucosaminyltransferase: 105734048, B3GNT2.
  nLc6Cer => VI2Fuc-nLc6. GDP-L-fucose + nLc6Cer <=> GDP + VI2Fuc-nLc6 (R06035, EC 2.4.1.69). Catalysed by galactoside 2-L-fucosyltransferase 1/2: FUT2, FUT1.
  VI2Fuc-nLc6 => (Gal)3 (Glc)1 (GlcNAc)2 (LFuc)2 (Cer)1. GDP-L-fucose + VI2Fuc-nLc6 <=> GDP + G00081 (R06076, EC 2.4.1.152, 2.4.1.65). Catalysed by 4-galactosyl-N-acetylglucosaminide 3-alpha-L-fucosyltransferase: FUT9 (105711493); galactoside alpha-1,3-fucosyltransferase 5: 135276672.
  (Gal)3 (Glc)1 (GlcNAc)2 (LFuc)2 (Cer)1 => Trifucosyl Lewis y. GDP-L-fucose + G00081 <=> GDP + Trifucosyl Lewis y (R06227, EC 2.4.1.152, 2.4.1.65). Catalysed by 4-galactosyl-N-acetylglucosaminide 3-alpha-L-fucosyltransferase: FUT9; galactoside alpha-1,3-fucosyltransferase 5: 135276672.
  VI2Fuc-nLc6 => (Gal)4 (Glc)1 (GlcNAc)2 (LFuc)1 (Cer)1. UDP-D-galactose + VI2Fuc-nLc6 <=> UDP + G00083 (R06190, EC 2.4.1.37). Catalysed by histo-blood group ABO system transferase: 105711513, ABO.
  VI2Fuc-nLc6 => (Gal)3 (GalNAc)1 (Glc)1 (GlcNAc)2 (LFuc)1 (Cer)1. UDP-N-acetyl-D-galactosamine + VI2Fuc-nLc6 <=> UDP + G00072 (R06193, EC 2.4.1.40). Catalysed by histo-blood group ABO system transferase: 105711513, ABO.
  nLc6Cer => VI3NeuAc-nLc6Cer. CMP-N-acetylneuraminate + nLc6Cer <=> CMP + VI3NeuAc-nLc6Cer (R06037, EC 2.4.3.6). Catalysed by N-acetyllactosaminide alpha-2,3-sialyltransferase (sialyltransferase 10): ST3GAL6 (105734310).
  nLc6Cer => V3Fuc-nLc6Cer. GDP-L-fucose + nLc6Cer <=> GDP + V3Fuc-nLc6Cer (R06038, EC 2.4.1.152, 2.4.1.65). Catalysed by 4-galactosyl-N-acetylglucosaminide 3-alpha-L-fucosyltransferase: FUT9; galactoside alpha-1,3-fucosyltransferase 5: 135276672.
  V3Fuc-nLc6Cer => V3Fuc,III3Fuc-nLc6Cer. GDP-L-fucose + V3Fuc-nLc6Cer <=> GDP + V3Fuc,III3Fuc-nLc6Cer (R06221, EC 2.4.1.152, 2.4.1.65). Catalysed by 4-galactosyl-N-acetylglucosaminide 3-alpha-L-fucosyltransferase: FUT9; galactoside alpha-1,3-fucosyltransferase 5: 135276672.
  nLc6Cer => III3Fuc-nLc6Cer. GDP-L-fucose + nLc6Cer <=> GDP + III3Fuc-nLc6Cer (R06230, EC 2.4.1.152, 2.4.1.65). Catalysed by 4-galactosyl-N-acetylglucosaminide 3-alpha-L-fucosyltransferase: FUT9; galactoside alpha-1,3-fucosyltransferase 5: 135276672.
  Paragloboside => IV3Gala-nLc4-Cer. UDP-D-galactose + Paragloboside <=> UDP + IV3Gala-nLc4-Cer (R05978, EC 2.4.1.87). Catalysed by N-acetyllactosaminide 3-alpha-galactosyltransferase: GGTA1.
  IV3Gala-nLc4-Cer => Type II B antigen. GDP-L-fucose + IV3Gala-nLc4-Cer <=> GDP + Type II B antigen (R06027, EC 2.4.1.-). Catalysed by galactoside 2-L-fucosyltransferase 1/2: FUT2, FUT1.
  Paragloboside => IV2Fuc-nLc4Cer. GDP-L-fucose + Paragloboside <=> GDP + IV2Fuc-nLc4Cer (R06024, EC 2.4.1.69). Catalysed by galactoside 2-L-fucosyltransferase 1/2: FUT2, FUT1.
  IV2Fuc-nLc4Cer => Type II B antigen. UDP-D-galactose + IV2Fuc-nLc4Cer <=> UDP + Type II B antigen (R06029, EC 2.4.1.37). Catalysed by histo-blood group ABO system transferase: 105711513, ABO.
  IV2Fuc-nLc4Cer => III3,IV2Fuc-nLc4Cer. GDP-L-fucose + IV2Fuc-nLc4Cer <=> GDP + III3,IV2Fuc-nLc4Cer (R06095, EC 2.4.1.152, 2.4.1.65). Catalysed by 4-galactosyl-N-acetylglucosaminide 3-alpha-L-fucosyltransferase: FUT9; galactoside alpha-1,3-fucosyltransferase 5: 135276672.
  IV2Fuc-nLc4Cer => Type II A antigen. UDP-N-acetyl-D-galactosamine + IV2Fuc-nLc4Cer <=> UDP + Type II A antigen (R06187, EC 2.4.1.40). Catalysed by histo-blood group ABO system transferase: 105711513, ABO.
  Paragloboside => III3Fuc-nLc4Cer. GDP-L-fucose + Paragloboside <=> GDP + III3Fuc-nLc4Cer (R06025, EC 2.4.1.152, 2.4.1.65). Catalysed by 4-galactosyl-N-acetylglucosaminide 3-alpha-L-fucosyltransferase: FUT9; galactoside alpha-1,3-fucosyltransferase 5: 135276672.
  Paragloboside => Sialyl-3-paragloboside. CMP-N-acetylneuraminate + Paragloboside <=> CMP + Sialyl-3-paragloboside (R06026, EC 2.4.3.6). Catalysed by N-acetyllactosaminide alpha-2,3-sialyltransferase (sialyltransferase 10): ST3GAL6.
  Sialyl-3-paragloboside => 3',8'-LD1. CMP-N-acetylneuraminate + Sialyl-3-paragloboside <=> CMP + 3',8'-LD1 (R06032, EC 2.4.3.8). Catalysed by alpha-N-acetylneuraminate alpha-2,8-sialyltransferase (sialyltransferase 8A): ST8SIA1 (105720548).
  Sialyl-3-paragloboside => IV3NeuAc,III3Fuc-nLc4Cer. GDP-L-fucose + Sialyl-3-paragloboside <=> GDP + IV3NeuAc,III3Fuc-nLc4Cer (R06075, EC 2.4.1.65, 2.4.1.-). Catalysed by galactoside alpha-1,3-fucosyltransferase 5: 135276672; galactoside alpha-1,3-fucosyltransferase 7: FUT7 (105712238).
  Sialyl-3-paragloboside => IV4GalNAcb-SPG ganglioside. Sialyl-3-paragloboside + UDP-N-acetyl-D-galactosamine <=> IV4GalNAcb-SPG ganglioside + UDP (R13169, EC 2.4.1.165). Catalysed by beta-1,4-N-acetylgalactosaminyltransferase 2: B4GALNT2 (105717090).
  Paragloboside => IV4Gala-nLc4-Cer. UDP-D-galactose + Paragloboside <=> UDP + IV4Gala-nLc4-Cer (R11375, EC 2.4.1.228). Catalysed by lactosylceramide 4-alpha-galactosyltransferase: A4GALT (105734197).
  Paragloboside => PX2. UDP-N-acetyl-D-galactosamine + Paragloboside <=> UDP + PX2 (R11378, EC 2.4.1.79). Catalysed by galactosylgalactosylglucosylceramide beta-D-acetylgalactosaminyltransferase: B3GALNT1 (105713613).
  Gal-TypeIIA glycolipid => Type IIIH glycolipid. GDP-L-fucose + Gal-TypeIIA glycolipid <=> GDP + Type IIIH glycolipid (R06031, EC 2.4.1.69). Catalysed by galactoside 2-L-fucosyltransferase 1/2: FUT2, FUT1.
  Type IIIH glycolipid => Type IIIA glycolipid. UDP-N-acetyl-D-galactosamine + Type IIIH glycolipid <=> UDP + Type IIIA glycolipid (R06197, EC 2.4.1.40). Catalysed by histo-blood group ABO system transferase: 105711513, ABO.
  nLc8Cer => (Gal)4 (Glc)1 (GlcNAc)3 (LFuc)1 (Cer)1. GDP-L-fucose + nLc8Cer <=> GDP + G00084 (R06039, EC 2.4.1.152, 2.4.1.65). Catalysed by 4-galactosyl-N-acetylglucosaminide 3-alpha-L-fucosyltransferase: FUT9; galactoside alpha-1,3-fucosyltransferase 5: 135276672.
  (Gal)4 (Glc)1 (GlcNAc)3 (LFuc)1 (Cer)1 => (Gal)4 (Glc)1 (GlcNAc)3 (LFuc)2 (Cer)1. GDP-L-fucose + G00084 <=> GDP + G00085 (R06222, EC 2.4.1.152, 2.4.1.65). Catalysed by 4-galactosyl-N-acetylglucosaminide 3-alpha-L-fucosyltransferase: FUT9; galactoside alpha-1,3-fucosyltransferase 5: 135276672.
  (Gal)4 (Glc)1 (GlcNAc)3 (LFuc)2 (Cer)1 => (Gal)4 (Glc)1 (GlcNAc)3 (LFuc)3 (Cer)1. GDP-L-fucose + G00085 <=> GDP + G00086 (R06224, EC 2.4.1.152, 2.4.1.65). Catalysed by 4-galactosyl-N-acetylglucosaminide 3-alpha-L-fucosyltransferase: FUT9; galactoside alpha-1,3-fucosyltransferase 5: 135276672.
  (Gal)4 (GalNAc)1 (Glc)1 (GlcNAc)2 (LFuc)1 (Cer)1 => (Gal)4 (GalNAc)1 (Glc)1 (GlcNAc)2 (LFuc)2 (Cer)1. GDP-L-fucose + G00073 <=> GDP + G00074 (R06041, EC 2.4.1.69). Catalysed by galactoside 2-L-fucosyltransferase 1/2: FUT2, FUT1.
  (Gal)4 (GalNAc)1 (Glc)1 (GlcNAc)2 (LFuc)2 (Cer)1 => Type IIIAb. UDP-N-acetyl-D-galactosamine + G00074 <=> UDP + Type IIIAb (R06191, EC 2.4.1.40). Catalysed by histo-blood group ABO system transferase: 105711513, ABO.
  GDP-L-fucose + iso-nLc8Cer <=> GDP + Monofucosyllactoisooctaosylceramide (R06085, EC 2.4.1.69). Catalysed by galactoside 2-L-fucosyltransferase 1/2: FUT2, FUT1.
  GDP-L-fucose + Monofucosyllactoisooctaosylceramide <=> GDP + G00079 (R06086, EC 2.4.1.69). Catalysed by galactoside 2-L-fucosyltransferase 1/2: FUT2, FUT1.
  GDP-L-fucose + iso-nLc8Cer <=> GDP + Monofucosyllactoisooctaosylceramide (R06089, EC 2.4.1.69). Catalysed by galactoside 2-L-fucosyltransferase 1/2: FUT2, FUT1.
  GDP-L-fucose + Monofucosyllactoisooctaosylceramide <=> GDP + G00079 (R06090, EC 2.4.1.69). Catalysed by galactoside 2-L-fucosyltransferase 1/2: FUT2, FUT1.

Modules complete in this genome:
  Glycosphingolipid biosynthesis, lacto-series, LacCer => Lc4Cer (M00070)
  Glycosphingolipid biosynthesis, neolacto-series, LacCer => nLc4Cer (M00071)
